A KEGG organism pathway
Organism: Ornithinimicrobium ciconiae (Prokaryotes > Bacteria > Actinomycetota > Ornithinimicrobium)
Projected from a reference pathway through KEGG orthologs, so not all of it need apply to this organism.

Reactions:
  L-Tyrosine => L-Tyrosyl-tRNA(Tyr). ATP + L-Tyrosine + tRNA(Tyr) <=> AMP + Diphosphate + L-Tyrosyl-tRNA(Tyr) (R02918, EC 6.1.1.1). Catalysed by tyrosyl-tRNA synthetase: FNH13_11930.
  L-Alanine => L-Alanyl-tRNA. ATP + L-Alanine + tRNA(Ala) <=> AMP + Diphosphate + L-Alanyl-tRNA (R03038, EC 6.1.1.7). Catalysed by alanyl-tRNA synthetase: alaS (FNH13_11725).
  L-Arginine => L-Arginyl-tRNA(Arg). ATP + L-Arginine + tRNA(Arg) <=> AMP + Diphosphate + L-Arginyl-tRNA(Arg) (R03646, EC 6.1.1.19). Catalysed by arginyl-tRNA synthetase: argS (FNH13_14690), FNH13_16195.
  L-Asparaginyl-tRNA(Asn) => L-Aspartyl-tRNA(Asn). L-Asparaginyl-tRNA(Asn) + L-Glutamate + Orthophosphate + ADP <=> L-Aspartyl-tRNA(Asn) + L-Glutamine + ATP + H2O (R04212, EC 6.3.5.6). Catalysed by aspartyl-tRNA(Asn)/glutamyl-tRNA(Gln) amidotransferase subunit A: FNH13_14095, FNH13_06315, gatA (FNH13_15820); aspartyl-tRNA(Asn)/glutamyl-tRNA(Gln) amidotransferase subunit B: gatB (FNH13_15815); aspartyl-tRNA(Asn)/glutamyl-tRNA(Gln) amidotransferase subunit C: gatC (FNH13_15825).
  L-Cysteine => L-Cysteinyl-tRNA(Cys). ATP + L-Cysteine + tRNA(Cys) <=> AMP + Diphosphate + L-Cysteinyl-tRNA(Cys) (R03650, EC 6.1.1.16). Catalysed by cysteinyl-tRNA synthetase: FNH13_04320.
  Glutaminyl-tRNA => L-Glutamyl-tRNA(Gln). Glutaminyl-tRNA + L-Glutamate + Orthophosphate + ADP <=> L-Glutamyl-tRNA(Gln) + L-Glutamine + ATP + H2O (R03905, EC 6.3.5.7). Catalysed by aspartyl-tRNA(Asn)/glutamyl-tRNA(Gln) amidotransferase subunit A: FNH13_14095, FNH13_06315, gatA; aspartyl-tRNA(Asn)/glutamyl-tRNA(Gln) amidotransferase subunit B: gatB; aspartyl-tRNA(Asn)/glutamyl-tRNA(Gln) amidotransferase subunit C: gatC.
  Glycine => Glycyl-tRNA(Gly). ATP + Glycine + tRNA(Gly) <=> AMP + Diphosphate + Glycyl-tRNA(Gly) (R03654, EC 6.1.1.14). Catalysed by glycyl-tRNA synthetase: FNH13_12405.
  L-Histidine => L-Histidyl-tRNA(His). ATP + L-Histidine + tRNA(His) <=> AMP + Diphosphate + L-Histidyl-tRNA(His) (R03655, EC 6.1.1.21). Catalysed by histidyl-tRNA synthetase: FNH13_10225.
  L-Isoleucine => L-Isoleucyl-tRNA(Ile). ATP + L-Isoleucine + tRNA(Ile) <=> AMP + Diphosphate + L-Isoleucyl-tRNA(Ile) (R03656, EC 6.1.1.5). Catalysed by isoleucyl-tRNA synthetase: FNH13_14215.
  L-Leucine => L-Leucyl-tRNA. ATP + L-Leucine + tRNA(Leu) <=> AMP + Diphosphate + L-Leucyl-tRNA (R03657, EC 6.1.1.4). Catalysed by leucyl-tRNA synthetase: FNH13_06640.
  L-Lysine => L-Lysyl-tRNA. ATP + L-Lysine + tRNA(Lys) <=> AMP + Diphosphate + L-Lysyl-tRNA (R03658, EC 6.1.1.6). Catalysed by lysyl-tRNA synthetase, class II: lysS (FNH13_17395).
  L-Methionine => L-Methionyl-tRNA. ATP + L-Methionine + tRNA(Met) <=> AMP + Diphosphate + L-Methionyl-tRNA (R03659, EC 6.1.1.10). Catalysed by methionyl-tRNA synthetase: FNH13_16780.
  L-Methionyl-tRNA + 10-Formyltetrahydrofolate <=> Tetrahydrofolate + N-Formylmethionyl-tRNA (R03940, EC 2.1.2.9). Catalysed by methionyl-tRNA formyltransferase: FNH13_11560.
  L-Phenylalanine => L-Phenylalanyl-tRNA(Phe). ATP + L-Phenylalanine + tRNA(Phe) <=> AMP + Diphosphate + L-Phenylalanyl-tRNA(Phe) (R03660, EC 6.1.1.20). Catalysed by phenylalanyl-tRNA synthetase alpha chain: pheS (FNH13_11960); phenylalanyl-tRNA synthetase beta chain: FNH13_11955.
  L-Proline => L-Prolyl-tRNA(Pro). ATP + L-Proline + tRNA(Pro) <=> AMP + Diphosphate + L-Prolyl-tRNA(Pro) (R03661, EC 6.1.1.15). Catalysed by prolyl-tRNA synthetase: FNH13_12865.
  L-Serine => L-Seryl-tRNA(Ser). ATP + L-Serine + tRNA(Ser) <=> AMP + Diphosphate + L-Seryl-tRNA(Ser) (R03662, EC 6.1.1.11). Catalysed by seryl-tRNA synthetase: serS (FNH13_02015).
  L-Threonine => L-Threonyl-tRNA(Thr). ATP + L-Threonine + tRNA(Thr) <=> AMP + Diphosphate + L-Threonyl-tRNA(Thr) (R03663, EC 6.1.1.3). Catalysed by threonyl-tRNA synthetase: FNH13_10110.
  L-Tryptophan => L-Tryptophanyl-tRNA(Trp). ATP + L-Tryptophan + tRNA(Trp) <=> AMP + Diphosphate + L-Tryptophanyl-tRNA(Trp) (R03664, EC 6.1.1.2). Catalysed by tryptophanyl-tRNA synthetase: trpS (FNH13_08550).
  L-Valine => L-Valyl-tRNA(Val). ATP + L-Valine + tRNA(Val) <=> AMP + Diphosphate + L-Valyl-tRNA(Val) (R03665, EC 6.1.1.9). Catalysed by valyl-tRNA synthetase: valS (FNH13_14275).
  L-Aspartate => L-Aspartyl-tRNA(Asp). tRNA(Asp) + L-Aspartate + ATP <=> L-Aspartyl-tRNA(Asp) + Diphosphate + AMP (R05577, EC 6.1.1.12). Catalysed by aspartyl-tRNA synthetase: aspS (FNH13_11815).
  L-Glutamate => L-Glutamyl-tRNA(Glu). tRNA(Glu) + L-Glutamate + ATP <=> L-Glutamyl-tRNA(Glu) + Diphosphate + AMP (R05578, EC 6.1.1.17). Catalysed by glutamyl-tRNA synthetase: FNH13_13260.
  L-Serine => L-Seryl-tRNA(Sec). ATP + L-Serine + tRNA(Sec) <=> AMP + Diphosphate + L-Seryl-tRNA(Sec) (R08218, EC 6.1.1.11). Catalysed by seryl-tRNA synthetase: serS.
  L-Seryl-tRNA(Sec) => L-Selenocysteinyl-tRNA(Sec). L-Seryl-tRNA(Sec) + Selenophosphoric acid <=> L-Selenocysteinyl-tRNA(Sec) + Orthophosphate (R08219, EC 2.9.1.1). Catalysed by L-seryl-tRNA(Ser) seleniumtransferase: FNH13_13725.

Other genes on the map:
  FNH13_01450: tRNA-Ala [K14218]
  FNH13_12655: tRNA-Ala [K14218]
  FNH13_16870: tRNA-Ala [K14218]
  FNH13_16200: tRNA-Arg [K14219]
  FNH13_16970: tRNA-Arg [K14219]
  FNH13_02870: tRNA-Arg [K14219]
  FNH13_14565: tRNA-Arg [K14219]
  FNH13_12250: tRNA-Asn [K14220]
  FNH13_03800: tRNA-Asp [K14221]
  FNH13_09595: tRNA-Cys [K14222]
  FNH13_13255: tRNA-Gln [K14223]
  FNH13_16730: tRNA-Gln [K14223]
  FNH13_03805: tRNA-Glu [K14224]
  FNH13_13250: tRNA-Glu [K14224]
  FNH13_14375: tRNA-Gly [K14225]
  FNH13_02685: tRNA-Gly [K14225]
  FNH13_09590: tRNA-Gly [K14225]
  FNH13_14585: tRNA-His [K14226]
  FNH13_01440: tRNA-Ile [K14227]
  FNH13_11060: tRNA-Leu [K14228]
  FNH13_11485: tRNA-Leu [K14228]
  FNH13_01600: tRNA-Leu [K14228]
  FNH13_14710: tRNA-Leu [K14228]
  FNH13_16560: tRNA-Leu [K14228]
  FNH13_03945: tRNA-Lys [K14229]
  FNH13_14635: tRNA-Lys [K14229]
  FNH13_04885: tRNA-Met [K14230]
  FNH13_05800: tRNA-Met [K14230]
  FNH13_12225: tRNA-Met [K14230]
  FNH13_03730: tRNA-Phe [K14231]
  FNH13_10370: tRNA-Pro [K14232]
  FNH13_14370: tRNA-Pro [K14232]
  FNH13_17900: tRNA-Pro [K14232]
  FNH13_03365: tRNA-Ser [K14233]
  FNH13_02835: tRNA-Ser [K14233]
  FNH13_02850: tRNA-Ser [K14233]
  FNH13_03190: tRNA-Ser [K14233]
  FNH13_04385: tRNA-Thr [K14234]
  FNH13_04880: tRNA-Thr [K14234]
  FNH13_17475: tRNA-Thr [K14234]
  FNH13_04970: tRNA-Trp [K14235]
  FNH13_04835: tRNA-Tyr [K14236]
  FNH13_10020: tRNA-Val [K14237]
  FNH13_09600: tRNA-Val [K14237]
  FNH13_12145: tRNA-Val [K14237]
  FNH13_09175: tRNA-Sec [K14238]

The pathway described above: Aminoacyl-tRNA biosynthesis - Ornithinimicrobium ciconiae
KEGG pathway orz00970
Class: Genetic Information Processing > Translation
